One subsystem of Minicystis-rosea (paromita98/RECONSTRUCTION-OF-GENOME-SCALE-METABOLIC-MODEL), a genome-scale metabolic model of Minicystis rosea: 21 reactions and 10 genes.

1. L-Leucine:2-oxoglutarate aminotransferase, EC 2.6.1.42
   2-Oxoglutarate + L-Leucine <=> L-Glutamate + 4MOP  (cytosol)
   KEGG R01090; MetaNetX MNXR96229

2. L-Valine:2-oxoglutarate aminotransferase, EC 2.6.1.42
   2-Oxoglutarate + L-Valine <=> L-Glutamate + 3-Methyl-2-oxobutanoate  (cytosol)
   KEGG R01214; MetaNetX MNXR96230

3. L-Isoleucine:2-oxoglutarate aminotransferase, EC 2.6.1.42
   2-Oxoglutarate + L-Isoleucine <=> L-Glutamate + 3MOP  (cytosol)
   KEGG R02199; MetaNetX MNXR96228

4. L-3-Amino-isobutanoate:2-oxoglutarate aminotransferase, EC 2.6.1.22
   2-Oxoglutarate + L-3-Amino-isobutyrate <=> L-Glutamate + 3-Oxo-2-methylpropanoate  (cytosol)

5. 2-Methyl-3-oxopropanoate:NAD+ oxidoreductase (CoA-propanoylating), EC 1.2.1.27
   NAD + CoA + 3-Oxo-2-methylpropanoate => CO2 + NADH + Propionyl-CoA  (cytosol)
   Genes: NZ_CP016211_1_14442815_14441388 or NZ_CP016211_1_15299171_15297720 or NZ_CP016211_1_3995247_3993802
   KEGG R00922; MetaNetX MNXR101662

6. 3-Hydroxy-2-methylpropanoate:NAD+ oxidoreductase, EC 1.1.1.31
   NAD + 3-Hydroxyisobutyrate <=> H+ + NADH + 3-Oxo-2-methylpropanoate  (cytosol)
   KEGG R02047; MetaNetX MNXR100634

7. 3-Oxopropanoate:NAD+ oxidoreductase (decarboxylating, CoA-acetylating), EC 1.2.1.27
   H2O + NAD + CoA + 3-Oxo-2-methylpropanoate => H+ + NADH + H2CO3 + Propionyl-CoA  (cytosol)
   Genes: NZ_CP016211_1_14442815_14441388 or NZ_CP016211_1_15299171_15297720 or NZ_CP016211_1_3995247_3993802

8. (S)-3-methyl-2-oxopentanoate:NAD+ 2-oxidoreductase (CoA-methylbutanoylating), EC 1.2.1.25
   NAD + CoA + 3MOP => CO2 + NADH + 2-Methylbutyryl-CoA  (cytosol)
   Genes: NZ_CP016211_1_259446_260399 and (NZ_CP016211_1_260773_261744 or NZ_CP016211_1_3403558_3402611)
   MetaNetX MNXR102174

9. 3-methyl-2-oxobutanoate:NAD+ oxidoreductase (CoA-mehtylpropanoylating), EC 1.2.1.25
   NAD + CoA + 3-Methyl-2-oxobutanoate => CO2 + NADH + Isobutyryl-CoA  (cytosol)
   Genes: NZ_CP016211_1_259446_260399 and (NZ_CP016211_1_260773_261744 or NZ_CP016211_1_3403558_3402611)
   KEGG R01210; MetaNetX MNXR102173

10. 4-methyl-2-oxopentanoate:NAD+ oxidoreductase (CoA-mehtylpropanoylating), EC 1.2.1.25
   NAD + CoA + 4MOP => CO2 + NADH + Isovaleryl-CoA  (cytosol)
   Genes: NZ_CP016211_1_259446_260399 and (NZ_CP016211_1_260773_261744 or NZ_CP016211_1_3403558_3402611)
   KEGG R01651; MetaNetX MNXR102172

11. (S)-3-Hydroxybutanoyl-CoA hydro-lyase, EC 4.2.1.55
   (S)-3-Hydroxybutyryl-CoA <=> H2O + Crotonyl-CoA  (cytosol)
   KEGG R03026; MetaNetX MNXR97883

12. (3R)-3-Hydroxybutanoyl-CoA hydro-lyase, EC 4.2.1.55
   (R)-3-Hydroxybutanoyl-CoA <=> H2O + Crotonyl-CoA  (cytosol)
   KEGG R03027; MetaNetX MNXR107898

13. rxn03874, EC 4.2.1.55
   H+ + H2O + Crotonyl-CoA <=> 3-Hydroxybutanoyl-CoA  (cytosol)
   KEGG R05595; MetaNetX MNXR109706

14. rxn02260, EC 3.1.2.4
   H2O + 3-Hydroxypropanoyl-CoA => 2 H+ + CoA + Hydracrylic acid  (cytosol)
   KEGG R03157; MetaNetX MNXR107991

15. rxn02261, EC 3.1.2.4
   H2O + 3-Hydroxypropanoyl-CoA => 2 H+ + CoA + Hydracrylic acid  (cytosol)
   KEGG R03158; MetaNetX MNXR94900

16. 2-methyl-branched-chain-acyl-CoA:NAD+ 2-oxidoreductase, EC 1.3.8.5, 1.3.1.52
   H+ + NADH + Tiglyl-CoA => NAD + 2-Methylbutyryl-CoA  (cytosol)
   Genes: NZ_CP016211_1_11441501_11442628 or NZ_CP016211_1_14079066_14080217

17. 3-Hydroxy-2-methylpropanoyl-CoA hydrolase, EC 3.1.2.4
   H2O + 3-Hydroxyisobutyryl-CoA => 2 H+ + CoA + 3-Hydroxyisobutyrate  (cytosol)
   KEGG R03352; MetaNetX MNXR108112

18. (S)-3-Hydroxyisobutyryl-CoA hydrolase, EC 3.1.2.4
   H2O + (S)-3-Hydroxyisobutyryl-CoA => H+ + CoA + 3-Hydroxyisobutyrate  (cytosol)

19. 3-Hydroxy-2-methylpropanoyl-CoA hydrolase, EC 3.1.2.4
   H2O + 3-Hydroxyisobutyryl-CoA => 2 H+ + CoA + (2R)-3-hydroxy-2-methylpropanoate  (cytosol)

20. 3-Hydroxy-2-methylpropanoate:NAD+ oxidoreductase, EC 1.1.1.35
   NAD + (2R)-3-hydroxy-2-methylpropanoate <=> H+ + NADH + (2S)-2-methyl-3-oxopropanoate  (cytosol)
   Genes: NZ_CP016211_1_11580693_11578555 or NZ_CP016211_1_3588381_3586222

21. (S)-Methylmalonate semialdehyde:NAD+ oxidoreductase (CoA-propanoylating), EC 1.2.1.27
   NAD + CoA + (2S)-2-methyl-3-oxopropanoate => CO2 + NADH + Propionyl-CoA  (cytosol)
   Genes: NZ_CP016211_1_14442815_14441388 or NZ_CP016211_1_15299171_15297720 or NZ_CP016211_1_3995247_3993802

Subsystem: L-valine degradation I